# Glycerophospholipid metabolism - Shewanella algae
KEGG pathway salg00564
Organism: Shewanella algae (Prokaryotes > Bacteria > other Gammaproteobacteria > Shewanella)
Projected from a reference pathway through KEGG orthologs, so not all of it need apply to this organism.
Only part of this genome's gene assignments is listed here.
Class: Metabolism > Lipid metabolism

[Reactions]
  CDP-diacylglycerol => Phosphatidylserine. CDP-diacylglycerol + L-Serine <=> CMP + Phosphatidylserine (R01800, EC 2.7.8.8). Catalysed by CDP-diacylglycerol---serine O-phosphatidyltransferase: pssA (BS332_18505); CDP-diacylglycerol---serine O-phosphatidyltransferase: BS332_12475.
  1,2-Diacyl-sn-glycerol => Phosphatidate. ATP + 1,2-Diacyl-sn-glycerol <=> ADP + Phosphatidate (R02240, EC 2.7.1.107). Catalysed by diacylglycerol kinase (ATP): BS332_16810.
  Phosphatidylcholine => 1-Acyl-sn-glycero-3-phosphocholine. Phosphatidylcholine + H2O <=> 1-Acyl-sn-glycero-3-phosphocholine + Fatty acid (R01315, EC 3.1.1.4). Catalysed by phospholipase A1/A2: BS332_11695.
  Phosphatidylcholine => 2-Acyl-sn-glycero-3-phosphocholine. Phosphatidylcholine + H2O <=> 2-Acyl-sn-glycero-3-phosphocholine + Fatty acid (R01316, EC 3.1.1.32). Catalysed by phospholipase A1/A2: BS332_11695.
  sn-Glycero-3-phosphocholine => sn-Glycerol 3-phosphate + Choline. sn-Glycero-3-phosphocholine + H2O <=> Choline + sn-Glycerol 3-phosphate (R01030, EC 3.1.4.46). Catalysed by glycerophosphoryl diester phosphodiesterase: BS332_12270.
  Phosphatidylserine => 2-Acyl-sn-glycero-3-phosphoserine. Phosphatidylserine + H2O <=> 2-Acyl-sn-glycero-3-phosphoserine + Fatty acid (R04034, EC 3.1.1.32). Catalysed by phospholipase A1/A2: BS332_11695.
  Phosphatidylethanolamine => 1-Acyl-sn-glycero-3-phosphoethanolamine. Phosphatidylethanolamine + H2O <=> 1-Acyl-sn-glycero-3-phosphoethanolamine + Fatty acid (R02053, EC 3.1.1.4). Catalysed by phospholipase A1/A2: BS332_11695.
  sn-Glycero-3-phosphoethanolamine => Ethanolamine + sn-Glycerol 3-phosphate. sn-Glycero-3-phosphoethanolamine + H2O <=> Ethanolamine + sn-Glycerol 3-phosphate (R01470, EC 3.1.4.46). Catalysed by glycerophosphoryl diester phosphodiesterase: BS332_12270.
  Phosphatidylethanolamine => 2-Acyl-sn-glycero-3-phosphoethanolamine. Phosphatidylethanolamine + H2O <=> 2-Acyl-sn-glycero-3-phosphoethanolamine + Fatty acid (R02054, EC 3.1.1.32). Catalysed by phospholipase A1/A2: BS332_11695.

[Modules complete in this genome]
  Phosphatidylethanolamine (PE) biosynthesis, PA => PS => PE (M00093)
